# Pentose and glucuronate interconversions - Hwangdonia lutea
KEGG pathway hws00040
Organism: Hwangdonia lutea (Prokaryotes > Bacteria > Bacteroidota > Hwangdonia)
Derived from the reference map by orthology, which does not show that the pathway is active here.
Only part of this genome's gene assignments is listed here.
Class: Metabolism > Carbohydrate metabolism

Reactions
- D-Xylose <=> D-Xylulose (R01432, EC 5.3.1.5). Catalysed by xylose isomerase: xylA (RNZ46_16500).
- 5-Dehydro-4-deoxy-D-glucuronate <=> (4S)-4,6-Dihydroxy-2,5-dioxohexanoate (R04383, EC 5.3.1.17). Catalysed by 4-deoxy-L-threo-5-hexosulose-uronate ketol-isomerase: kduI (RNZ46_12795).
- D-Ribulose 5-phosphate <=> D-Xylulose 5-phosphate (R01529, EC 5.1.3.1). Catalysed by ribulose-phosphate 3-epimerase: rpe (RNZ46_03615).
